Cytoskeleton in muscle cells - Medicago truncatula (barrel medic)
KEGG pathway mtr04820
Organism: Medicago truncatula (barrel medic) (Eukaryotes > Plants > Eudicots > Pea family)
The steps and any description are KEGG's general ones. This genome's genes are matched to them by orthology.
Class: Cellular Processes > Cell motility

Genes
* 11409193: LIM domain-containing protein WLIM1 [K09377]
* 11410341: LIM domain-containing protein WLIM2b [K09377]
* 11439636: LIM domain-containing protein WLIM1 [K09377]
* 25500927: LOW QUALITY PROTEIN: LIM domain-containing protein PLIM2c [K09377]
* 11421362: F-actin-capping protein subunit alpha [K10364]
* 25485023: probable F-actin-capping protein subunit beta [K10365]
* 11442340: cytosolic enolase 3 [K01689; EC 4.2.1.11]
* 11446699: enolase [K01689; EC 4.2.1.11]
* 25486813: enolase 1, chloroplastic [K01689; EC 4.2.1.11]
* 25499389: enolase [K01689; EC 4.2.1.11]
* 112417574: AMP deaminase-like [K01490; EC 3.5.4.6]
* 11411569: AMP deaminase [K01490; EC 3.5.4.6]
* 25502814: probable AMP deaminase [K01490; EC 3.5.4.6]
* 11410381: SUN domain-containing protein 1 [K19347]
